AGORA2 Pseudomonas mendocina NEB698: Purine catabolism
Organism: Pseudomonas mendocina NEB698
11 reactions and 12 genes.
Reactions are grouped by the subsystem they have in other AGORA2 strains.

reaction | equation | compartment | EC | gene rule | PMID
5aizc decarboxylase | 5-amino-1-(5-phospho-D-ribosyl)imidazole-4-carboxylate + H+ → 5-amino-1-(5-phospho-D-ribosyl)imidazole + CO2 | cytoplasm | 4.1.1.21 | (C7A17_RS09695 and C7A17_RS09690) or C7A17_RS09695 or C7A17_RS09690 | -
Adenosine Deaminase | Adenosine + H2O + H+ → Inosine + Ammonium | cytoplasm | 3.5.4.4 | C7A17_RS05310 | -
Purine-Nucleoside Phosphorylase (Inosine) | Inosine + phosphate ⇌ Hypoxanthine + alpha-D-Ribose 1-phosphate | cytoplasm | 2.4.2.1, 2.4.2.15 | C7A17_RS12645 | -
Purine-Nucleoside Phosphorylase (Deoxyinosine) | Deoxyinosine + phosphate ⇌ 2-Deoxy-D-ribose 1-phosphate + Hypoxanthine | cytoplasm | 2.4.2.1, 2.4.2.4 | C7A17_RS12645 | -
Purine-Nucleoside Phosphorylase (Deoxyadenosine) | 2-deoxyadenosine + phosphate ⇌ 2-Deoxy-D-ribose 1-phosphate + Adenine | cytoplasm | 2.4.2.1 | C7A17_RS12645 | -
Purine-Nucleoside Phosphorylase (Deoxyguanosine) | Deoxyguanosine + phosphate ⇌ 2-Deoxy-D-ribose 1-phosphate + Guanine | cytoplasm | 2.4.2.1, 2.4.2.4 | C7A17_RS12645 | -
Guanine Deaminase | Guanine + H2O + H+ → Ammonium + Xanthine | cytoplasm | 3.5.4.3 | C7A17_RS16425 or C7A17_RS00350 | -
xanthine phosphoribosyltransferase | 5-Phospho-alpha-D-ribose 1-diphosphate + Xanthine → Diphosphate + Xanthosine 5-phosphate | cytoplasm | 2.4.2.22, 2.4.2.8 | C7A17_RS16005 or C7A17_RS08800 | -
Xanthine:NAD+ Oxidoreductase | H2O + NAD+ + Xanthine → H+ + NADH + Urate | cytoplasm | 1.17.1.4 | C7A17_RS00340 and C7A17_RS00335 and C7A17_RS00335 | -
Purine-Nucleoside Phosphorylase (Guanosine) | Guanosine + phosphate ⇌ Guanine + alpha-D-Ribose 1-phosphate | cytoplasm | 2.4.2.1, 2.4.2.15 | C7A17_RS12645 | -
5-Nucleotidase (IMP) | H2O + IMP → Inosine + phosphate | cytoplasm | 3.1.3.5, 3.1.3.99 | C7A17_RS22155 or C7A17_RS16780 | -

Genes: C7A17_RS09695, C7A17_RS09690, C7A17_RS05310, C7A17_RS16425, C7A17_RS00350, C7A17_RS22155, C7A17_RS16780, C7A17_RS12645, C7A17_RS16005, C7A17_RS08800, C7A17_RS00340, C7A17_RS00335